Gut microbiome atlas model msp_0799: One carbon pool by folate
Organism: unclassified Bacteroides (metagenomic species pangenome msp_0799)
17 reactions.
The model file names no subsystems; reactions are grouped by the subsystem or pathway that their identifiers have in BiGG, VMH, KEGG or MetaCyc, so a group may be only a fragment of its pathway.

1. 5,6,7,8-Tetrahydrofolate:NAD+ oxidoreductase, EC 1.5.1.3
   NADH + H+ + Dihydrofolate -> NAD + Tetrahydrofolate  (cytosol)

2. Formate:tetrahydrofolate ligase (ADP-forming), EC 3.5.4.9, 6.3.4.3
   ATP + Formate + Tetrahydrofolate -> ADP + Phosphate + 10-Formyltetrahydrofolate  (cytosol)

3. 5,10-Methenyltetrahydrofolate 5-hydrolase(decyclizing), EC 3.5.4.9, 6.3.4.3
   H2O + 5-10-Methenyltetrahydrofolate <-> H+ + 10-Formyltetrahydrofolate  (cytosol)

4. 10-Formyltetrahydrofolate:L-methionyl-tRNA N-formyltransferase, EC 2.1.2.9
   10-Formyltetrahydrofolate + L-Methionyl-tRNA -> H+ + Tetrahydrofolate + N-Formylmethionyl-tRNA  (cytosol)

5. dihydrofolate reductase, EC 1.5.1.3
   2 NADP + Tetrahydrofolate -> 2 NADPH + 2 H+ + Folate  (cytosol)

6. 5,6,7,8-Tetrahydrofolate:NAD+ oxidoreductase, EC 1.5.1.3
   2 NAD + Tetrahydrofolate <-> 2 NADH + 2 H+ + Folate  (cytosol)

7. 5,6,7,8-Tetrahydrofolate:NADP+ oxidoreductase, EC 1.5.1.3
   NADPH + H+ + Dihydrofolate -> NADP + Tetrahydrofolate  (cytosol)

8. 5,10-methylenetetrahydrofolate:NADP+ oxidoreductase, EC 1.5.1.5
   NADP + 5-10-Methylenetetrahydrofolate <-> NADPH + 5-10-Methenyltetrahydrofolate  (cytosol)

9. S-Aminomethyldihydrolipoylprotein:(6S)-tetrahydrofolate, EC 2.1.2.10
   H2O + 5-10-Methenyltetrahydrofolate <-> H+ + 5-Formyltetrahydrofolate  (cytosol)

10. 5-Formyltetrahydrofolate cyclo-ligase (ADP-forming), EC 6.3.3.2
   ATP + 5-Formyltetrahydrofolate -> ADP + Phosphate + 5-10-Methenyltetrahydrofolate  (cytosol)

11. rxn03005, EC 2.1.2.2
   H2O + 5-10-Methenyltetrahydrofolate + GAR -> 2 H+ + Tetrahydrofolate + N-Formyl-GAR  (cytosol)

12. 5-Formyltetrahydrofolate:L-glutamate N-formiminotransferase, EC 2.1.2.5
   L-Glutamate + 5-Formyltetrahydrofolate -> H+ + Tetrahydrofolate + N-Formyl-L-glutamate  (cytosol)

13. 5-methyltetrahydrofolate:NADP+ oxidoreductase, EC 1.5.1.20, 1.7.99.5
   NADPH + H+ + 5-10-Methylenetetrahydrofolate -> NADP + 5-Methyltetrahydrofolate  (cytosol)

14. Dihydrofolate:NAD+ oxidoreductase, EC 1.5.1.3
   NAD + Dihydrofolate -> NADH + H+ + Folate  (cytosol)

15. Dihydrofolate:NADP+ oxidoreductase, EC 1.5.1.3
   NADP + Dihydrofolate -> NADPH + H+ + Folate  (cytosol)

16. 5-Formiminotetrahydrofolate ammonia-lyase (cyclizing), EC 4.3.1.4
   2 H+ + 5-Formiminotetrahydrofolate -> NH3 + 5-10-Methenyltetrahydrofolate  (cytosol)

17. 5-methyltetrahydrofolate:NAD+ oxidoreductase, EC 1.5.1.20
   NADH + H+ + 5-10-Methylenetetrahydrofolate -> NAD + 5-Methyltetrahydrofolate  (cytosol)